Pathway: Cysteine and methionine metabolism - Nonlabens ponticola
KEGG pathway noj00270
Organism: Nonlabens ponticola (Prokaryotes > Bacteria > Bacteroidota > Nonlabens)
Derived from the reference map by orthology, which does not show that the pathway is active here.
Only part of this genome's gene assignments is listed here.
Class: Metabolism > Amino acid metabolism

Cysteine and methionine are sulfur-containing amino acids. Cysteine is synthesized from serine through different pathways in different organism groups. In bacteria and plants, cysteine is converted from serine (via acetylserine) by transfer of hydrogen sulfide. In animals, methionine-derived homocysteine is used as sulfur source and its condensation product with serine (cystathionine) is converted to cysteine. Cysteine is metabolized to pyruvate in multiple routes. Methionine is an essential amino acid, which animals cannot synthesize. In bacteria and plants, methionine is synthesized from aspartate. S-Adenosylmethionine (SAM), synthesized from methionine and ATP, is a methyl group donor in many important transfer reactions including DNA methylation for regulation of gene expression. SAM may also be used to regenerate methionine in the methionine salvage pathway.

## Reactions
- 4-Phospho-L-aspartate => L-Aspartate 4-semialdehyde. L-Aspartate 4-semialdehyde + Orthophosphate + NADP+ <=> 4-Phospho-L-aspartate + NADPH + H+ (R02291, EC 1.2.1.11). Catalysed by aspartate-semialdehyde dehydrogenase: EJ995_02675.
- 2-Oxobutanoate <=> (S)-2-Aminobutanoate. (S)-2-Aminobutanoate + 2-Oxoglutarate <=> 2-Oxobutanoate + L-Glutamate (R10991, EC 2.6.1.42). Catalysed by branched-chain amino acid aminotransferase: EJ995_09870.
- O-Phospho-L-serine <=> 3-Phosphonooxypyruvate. O-Phospho-L-serine + 2-Oxoglutarate <=> 3-Phosphonooxypyruvate + L-Glutamate (R04173, EC 2.6.1.52). Catalysed by phosphoserine aminotransferase: serC (EJ995_09590).
- 3-Phosphonooxypyruvate <=> 3-Phospho-D-glycerate. 3-Phospho-D-glycerate + NAD+ <=> 3-Phosphonooxypyruvate + NADH + H+ (R01513, EC 1.1.1.95). Catalysed by D-3-phosphoglycerate dehydrogenase / 2-oxoglutarate reductase: EJ995_04305, EJ995_09600.
- (2R)-3-Sulfolactate <=> 3-Sulfopyruvate. (2R)-3-Sulfolactate + NAD+ <=> 3-Sulfopyruvate + NADH + H+ (R07136, EC 1.1.1.37). Catalysed by malate dehydrogenase: mdh (EJ995_05465).
